A KEGG organism pathway
Organism: Urbifossiella limnaea (Prokaryotes > Bacteria > Planctomycetota > Urbifossiella)
Genes are placed on KEGG's reference pathway by orthology. The organism may not use every step.

Genes:
trpE (ETAA1_07760): Anthranilate synthase component 1 [K01657; EC 4.1.3.27]
ETAA1_42730: MurG-like transferase [K18101; EC 2.4.1.-]
kdpE (ETAA1_43630): KDP operon transcriptional regulatory protein KdpE [K07667]
ETAA1_44970: hypothetical protein [K20529]
ETAA1_08000: hypothetical protein [K01999]
livH (ETAA1_07990): High-affinity branched-chain amino acid transport system permease protein LivH [K01997]
ETAA1_07980: leucine/isoleucine/valine transporter permease subunit [K01998]
glnQ_1 (ETAA1_07970): Glutamine transport ATP-binding protein GlnQ [K01995]
livF (ETAA1_07960): High-affinity branched-chain amino acid transport ATP-binding protein LivF [K01996]
hlyA_1 (ETAA1_06770): Hemolysin, plasmid [K20276]
hlyA_2 (ETAA1_07220): Hemolysin, plasmid [K20276]
ETAA1_12050: Proprotein convertase P-domain protein [K20276]
sdrD (ETAA1_13580): Serine-aspartate repeat-containing protein D precursor [K20276]
yfkN (ETAA1_14460): Trifunctional nucleotide phosphoesterase protein YfkN precursor [K20276]
ETAA1_39190: Cadherin domain protein [K20276]
cenC (ETAA1_41780): Endoglucanase C precursor [K20276]
prcA (ETAA1_62500): Calcium-dependent protease precursor [K20276]
ETAA1_62510: PKD domain protein [K20276]
ribD (ETAA1_11480): Riboflavin biosynthesis protein RibD [K11752; EC 3.5.4.26, 1.1.1.193]
ETAA1_51770: hypothetical protein [K09936]
ETAA1_34880: Bacterial extracellular solute-binding protein, family 5 Middle [K02035]
lacD (ETAA1_34930): Tagatose 1,6-diphosphate aldolase [K01635; EC 4.1.2.40]
yidC (ETAA1_42210): Membrane protein insertase YidC [K03217]
ETAA1_30350: bifunctional preprotein translocase subunit SecD/SecF [K12257]
ETAA1_43940: preprotein translocase subunit SecG [K03075]
secY (ETAA1_21470): Protein translocase subunit SecY [K03076]
ETAA1_30340: preprotein translocase subunit YajC [K03210]
ETAA1_10450: preprotein translocase subunit SecA [K03070; EC 7.4.2.8]
ETAA1_15890: preprotein translocase subunit SecA [K03070; EC 7.4.2.8]
ftsY (ETAA1_30750): Signal recognition particle receptor FtsY [K03110]
ffh (ETAA1_27250): Signal recognition particle protein [K03106; EC 3.6.5.4]

Compounds on the reference map, across all species:
Oxygen; Orthophosphate; Sulfate; Succinate semialdehyde; 4-Aminobutanoate; L-Noradrenaline; L-Adrenaline; L-Fucose; N-Butyryl-L-homoserine lactone; N-(3-Oxooctanoyl)homoserine lactone; N-Heptanoylhomoserine lactone; N-(3-Hydroxy-7-cis-tetradecenoyl)homoserine lactone; 2-Heptyl-3-hydroxy-quinolone; AI-2; 3',5'-Cyclic diGMP; CAI-1; N-Acyl-L-homoserine lactone; cis-11-Methyl-2-dodecenoic acid; 2-Heptyl-4(1H)-quinolone; N-(4-Coumaroyl)-L-homoserine lactone; (4S)-4-Hydroxy-5-phosphooxypentane-2,3-dione; N-(3-Hydroxybutanoyl)-L-homoserine lactone; N-Hexanoyl-L-homoserine lactone; N-(3-Oxohexanoyl)-L-homoserine lactone; N-Octanoyl-L-homoserine lactone; N-3-Hydroxyoctanoyl-L-homoserine lactone; N-3-Oxo-dodecanoyl-L-homoserine lactone; cis-2-Dodecenoic acid; AIP-1; CSP; CSP; Blp; SHP2; SHP3; cCF10; iCF10; cAD1; iAD1; ComX pheromone; PhrA pentapeptide; PhrC pentapeptide; PhrE pentapeptide; PhrF pentapeptide; PhrG pentapeptide; PhrH pentapeptide; PhrK pentapeptide; NprX peptide; PapR peptide; AIP-2; AIP-3; AIP-4; AgrD peptide; AgrD1 peptide; GBAP; R-THMF

Name of this pathway: Quorum sensing - Urbifossiella limnaea
KEGG pathway uli02024
Class: Cellular Processes > Cellular community - prokaryotes

Quorum sensing (QS) is a regulatory system that allows bacteria to share information about cell density and adjust gene expression accordingly. All QS bacteria produce and release chemical signal molecules called autoinducers (AIs) that increase in concentration as a function of cell density. The most commonly studied AIs belong to one of the following three categories: acylated homoserine lactones, also referred to as AI-1, used by Gram-negative bacteria; peptide signals, used by Gram-positive bacteria; and AI-2, used by both Gram-negative and Gram-positive bacteria. QS can be divided into at least 4 steps: production of AIs by the bacterial cell; release of AIs, either actively or passively, into the surrounding environment; recognition of AIs by specific receptors; and leading to changes in gene regulation once they exceed a threshold concentration. The processes controlled by QS include virulence, competence, conjugation, antibiotic production, motility, sporulation, and biofilm formation.

Related pathways:
Flagellar assembly
